Auxin transport

Organism: Olea europaea var. sylvestris
Source: Plant Reactome R-OES-8868860; GO: auxin transport (GO:0060918)

Inferred computationally, by protein orthology, from the curated rice pathway; names of forms and residue numbers follow that pathway's proteins.

Parent pathway: Hormone signaling, transport, and metabolism
Contains the pathways:
- Polar auxin transport
- Intracellular auxin transport

Genes (sub-pathways included) (35): OE9A005578, OE9A005720, OE9A006270, OE9A009727, OE9A010220, OE9A015146, OE9A015595, OE9A020392, OE9A024320, OE9A029229, OE9A029376, OE9A029633, OE9A029668, OE9A033888, OE9A035974, OE9A036288, OE9A038133, OE9A046725, OE9A047560, OE9A051952, OE9A052127, OE9A055484, OE9A056306, OE9A062265, OE9A062743, OE9A078756, OE9A080640, OE9A080671, OE9A086522, OE9A089248, OE9A097669, OE9A112705, OE9A112762, OE9A113148, OE9A119531